One subsystem of Path2Models BMID000000140329, a genome-scale metabolic model of Listeria welshimeri serovar 6b (strain ATCC 35897 / DSM 20650 / SLCC5334): 10 reactions and 10 genes.
The model assigns no subsystems; reactions are grouped by the KEGG pathway of their KEGG reaction, so a group may be only a fragment of its pathway. Arrows are two-way because the pipeline did not curate directions.

reaction | equation | compartment | EC | gene rule | PMID
Acetyl-CoA:acetyl-CoA C-acetyltransferase | CoA + acetoacetyl-CoA(4-) ⇌ 2 acetyl-CoA(4-) | intracellular | 2.3.1.16, 2.3.1.9 | lwe1431 | -
R05586 | CoA + 3-oxopimeloyl-CoA(5-) ⇌ acetyl-CoA(4-) + glutaryl-CoA(5-) | intracellular | 2.3.1.- | lwe0391 | -
acetaldehyde:NAD+ oxidoreductase (CoA-acetylating) | H(+) + NADH(2-) + acetyl-CoA(4-) ⇌ CoA + acetaldehyde + NAD(+) | intracellular | 1.2.1.10 | lwe1650 or MetaCyc_GI5X_1158_MONOMER | -
(S)-3-Hydroxybutanoyl-CoA hydro-lyase | H2O + crotonoyl-CoA(4-) ⇌ (S)-3-hydroxybutanoyl-CoA(4-) | intracellular | 4.2.1.-, 4.2.1.116, 4.2.1.17, 4.2.1.55 | - | -
4-Hydroxybenzoyl-CoA hydrolase | H2O + 4-hydroxybenzoyl-CoA(4-) ⇌ H(+) + CoA + 4-hydroxybenzoate | intracellular | 3.1.2.23 | MetaCyc_GI5X_1320_MONOMER | -
2-Carboxy-2,5-dihydro-5-oxofuran-2-acetate lyase (decyclizing) | H(+) + 3-carboxy-cis,cis-muconate(3-) ⇌ 2-(carboxylatomethyl)-5-oxo-2,5-dihydro-2-furoate(2-) | intracellular | 5.5.1.2 | MetaCyc_GI5X_1838_MONOMER | -
4-Carboxymuconolactone carboxy-lyase | H(+) + 2-(carboxylatomethyl)-5-oxo-2,5-dihydro-2-furoate(2-) ⇌ CO(2) + 5-oxo-4,5-dihydro-2-furylacetate | intracellular | 4.1.1.44 | lwe0628 or MetaCyc_GI5X_1853_MONOMER or MetaCyc_GI5X_645_MONOMER | -
4-carboxymethylbut-3-en-4-olide enol-lactonohydrolase | H2O + 5-oxo-4,5-dihydro-2-furylacetate ⇌ H(+) + 3-oxoadipate | intracellular | 3.1.1.24 | - | -
Protocatechuate:oxygen 3,4-oxidoreductase (decyclizing) | 2 H(+) + 3-carboxy-cis,cis-muconate(3-) ⇌ 3,4-dihydroxybenzoate + dioxygen | intracellular | 1.13.11.3 | - | -
R03966 | (3E)-2-oxohex-3-enedioate ⇌ (3E)-2-oxohex-3-enedioate | intracellular | 5.3.2.-, 5.3.2.6 | lwe2514 | -

Genes: lwe1431, lwe0628, MetaCyc_GI5X_1853_MONOMER, MetaCyc_GI5X_645_MONOMER, lwe0391, lwe2514, lwe1650, MetaCyc_GI5X_1158_MONOMER, MetaCyc_GI5X_1320_MONOMER, MetaCyc_GI5X_1838_MONOMER

Subsystem: Benzoate degradation